One subsystem of 2797506.3 (emmamglass/ProbioticsAndWomensHealth), a genome-scale metabolic model of Enterobacter dykesii: 5 reactions and 13 genes.
The model file names no subsystems; reactions are grouped by the subsystem or pathway that their identifiers have in BiGG, VMH, KEGG or MetaCyc, so a group may be only a fragment of its pathway.
Identifiers like ern:BFV67_03265 are KEGG genes, often of other species, which seem to stand in for this genome's matching genes.

1. ATP:carbamate phosphotransferase, EC 2.7.2.2
   Carbamate + ATP <-> ADP + Carbamoylphosphate  (cytosol)
   Genes: ern:BFV67_03265 or eau:DI57_16060 or enx:NI40_003295 or eau:DI57_01980 or haxi:HAALTHF_04080n

2. ethylnitronate:oxygen 2-oxidoreductase (nitrite-forming), EC 1.13.12.16
   Ethylnitronate + O2 + H+ + FMNH2 <-> Nitrite + H2O + FMN + Acetaldehyde  (cytosol)
   Genes: abut:Ami103574_14870 or bao:BAMF_2926

3. ammonium-hydroxide:NADP+ oxidoreductase, EC 1.7.1.4
   3 NADH + 4 H+ + Nitrite -> NH4OH + H2O + 3 NAD  (cytosol)
   Genes: enx:NI40_020535 or lni:CWR52_14280 or lni:CWR52_22200

4. Hydroxylamine Reductase (Nadh), EC 1.7.1.10, 1.7.99.1
   Hydroxylamine + NADH + 2 H+ -> H2O + NAD + NH3  (cytosol)
   Genes: enx:NI40_006930

5. reduced ferredoxin:dinitrogen oxidoreductase (ATP-hydrolysing), EC 1.18.6.1
   N2 + 16 H2O + 16 ATP + 8 Reducedferredoxin <-> 16 ADP + 16 Phosphate + 2 NH3 + 6 H+ + 8 Oxidizedferredoxin + H2  (cytosol)
   Genes: mok:Metok_0807 or dku:Desku_2205

Subsystem: Nitrogen metabolism